Penicillin and cephalosporin biosynthesis - Remersonia thermophila
KEGG pathway rthe00311
Organism: Remersonia thermophila (Eukaryotes > Fungi > Ascomycetes > Sordariomycetes)
Derived from the reference map by orthology, which does not show that the pathway is active here.
Class: Metabolism > Biosynthesis of other secondary metabolites

[Reactions]
* Cephalosporin C => (7R)-7-(5-Carboxy-5-oxopentanoyl)aminocephalosporinate. Cephalosporin C + H2O + Oxygen <=> (7R)-7-(5-Carboxy-5-oxopentanoyl)aminocephalosporinate + Ammonia + Hydrogen peroxide (R07400, EC 1.4.3.3). Catalysed by D-amino-acid oxidase: VTJ83DRAFT_2212 (98123102), VTJ83DRAFT_4582 (98125731).
